Succinyl-CoA degradation in Bombus impatiens

Class: Ketone metabolism. Proteins placed by automatic annotation (unreviewed entries).

Sub-pathway: acetoacetyl-CoA from succinyl-CoA
Step 1 of 1: 3-oxoacid CoA-transferase (EC 2.8.3.5). Genes: LOC100740039 (A0A6P3ULC2)
  a 3-oxo acid + succinyl-CoA = a 3-oxoacyl-CoA + succinate [RHEA:24564]
